Organism: Kingella potus. Proteins placed by automatic annotation (unreviewed entries).

Sub-pathway: acetyl-CoA from acetate
Step 1 of 2: acetate kinase (EC 2.7.2.1). Genes: ackA (NCTC13336_00899, A0A377R090)
  acetate + ATP = acetyl phosphate + ADP [RHEA:11352]

Pathway: acetyl-CoA biosynthesis (metabolic intermediate biosynthesis) in Kingella potus.
